Chorismate biosynthesis in Marinobacterium halophilum

Class: Metabolic intermediate biosynthesis. Proteins placed by automatic annotation (unreviewed entries).

Sub-pathway: chorismate from D-erythrose 4-phosphate and phosphoenolpyruvate
Step 1 of 7: 3-deoxy-7-phosphoheptulonate synthase (EC 2.5.1.54). Genes: CLV44_10519 (A0A2P8F084)
  D-erythrose 4-phosphate + phosphoenolpyruvate + H2O = 7-phospho-2-dehydro-3-deoxy-D-arabino-heptonate + phosphate [RHEA:14717]
Step 2 of 7: 3-dehydroquinate synthase (EC 4.2.3.4). Genes: aroB (CLV44_10927, A0A2P8EX91)
  7-phospho-2-dehydro-3-deoxy-D-arabino-heptonate = 3-dehydroquinate + phosphate [RHEA:21968]
Step 3 of 7: 3-dehydroquinate dehydratase (EC 4.2.1.10). Genes: aroQ (CLV44_104130, A0A2P8F1C6)
  3-dehydroquinate = 3-dehydroshikimate + H2O [RHEA:21096]
Step 4 of 7: shikimate dehydrogenase (NADP(+)) (EC 1.1.1.25). Genes: aroE (CLV44_11158, A0A2P8EW31)
  shikimate + NADP(+) = 3-dehydroshikimate + NADPH + H(+) [RHEA:17737]
Step 5 of 7: shikimate kinase (EC 2.7.1.71). Genes: aroK (CLV44_10926, A0A2P8EX96)
  shikimate + ATP = 3-phosphoshikimate + ADP + H(+) [RHEA:13121]
Step 6 of 7: 3-phosphoshikimate 1-carboxyvinyltransferase (EC 2.5.1.19). Genes: aroA (CLV44_10438, A0A2P8F138), aroA (CLV44_103116, A0A2P8F291)
  3-phosphoshikimate + phosphoenolpyruvate = 5-O-(1-carboxyvinyl)-3-phosphoshikimate + phosphate [RHEA:21256]
Step 7 of 7: chorismate synthase (EC 4.2.3.5). Genes: aroC (CLV44_10661, A0A2P8EZJ9)
  5-O-(1-carboxyvinyl)-3-phosphoshikimate = chorismate + phosphate [RHEA:21020]
